# Exopolysaccharide biosynthesis - Corynebacterium urogenitale
KEGG pathway cuo00543
Organism: Corynebacterium urogenitale (Prokaryotes > Bacteria > Actinomycetota > Corynebacterium)
Projected from a reference pathway through KEGG orthologs, so not all of it need apply to this organism.
Class: Metabolism > Glycan biosynthesis and metabolism

[Genes]
  wecA (CUROG_06765): Decaprenyl-phosphate N-acetylglucosaminephosphotransferase [K02851; EC 2.7.8.33, 2.7.8.35]
  cysE (CUROG_02170): Serine acetyltransferase [K00640; EC 2.3.1.30]
